Pathway: Riboflavin metabolism - Thiomonas intermedia
KEGG pathway tin00740
Organism: Thiomonas intermedia (Prokaryotes > Bacteria > Betaproteobacteria > Thiomonas)
Genes are placed on KEGG's reference pathway by orthology. The organism may not use every step.
Class: Metabolism > Metabolism of cofactors and vitamins

[Riboflavin biosynthesis, plants and bacteria, GTP => riboflavin/FMN/FAD (module M00125, partly present)]
1) GTP => 2,5-Diamino-6-(5-phospho-D-ribosylamino)pyrimidin-4(3H)-one. GTP + 4 H2O <=> Formate + 2,5-Diamino-6-(5-phospho-D-ribosylamino)pyrimidin-4(3H)-one + 2 Orthophosphate (R00425, EC 3.5.4.25). Catalysed by 3,4-dihydroxy 2-butanone 4-phosphate synthase / GTP cyclohydrolase II: Tint_2428.
2) 2,5-Diamino-6-(5-phospho-D-ribosylamino)pyrimidin-4(3H)-one => 5-Amino-6-(5'-phosphoribosylamino)uracil. 2,5-Diamino-6-(5-phospho-D-ribosylamino)pyrimidin-4(3H)-one + H2O <=> 5-Amino-6-(5'-phosphoribosylamino)uracil + Ammonia (R03459, EC 3.5.4.26). Catalysed by diaminohydroxyphosphoribosylaminopyrimidine deaminase / 5-amino-6-(5-phosphoribosylamino)uracil reductase: Tint_2424.
3) 5-Amino-6-(5'-phosphoribosylamino)uracil => 5-Amino-6-(5'-phospho-D-ribitylamino)uracil. 5-Amino-6-(5'-phospho-D-ribitylamino)uracil + NADP+ <=> 5-Amino-6-(5'-phosphoribosylamino)uracil + NADPH + H+ (R03458, EC 1.1.1.193). Catalysed by diaminohydroxyphosphoribosylaminopyrimidine deaminase / 5-amino-6-(5-phosphoribosylamino)uracil reductase: Tint_2424.
4) 5-Amino-6-(5'-phospho-D-ribitylamino)uracil => 5-Amino-6-(1-D-ribitylamino)uracil. Reaction R07280. No gene is listed for this step.
5) New starting compound: D-Ribulose 5-phosphate => L-3,4-Dihydroxybutan-2-one 4-phosphate. D-Ribulose 5-phosphate <=> L-3,4-Dihydroxybutan-2-one 4-phosphate + Formate (R07281, EC 4.1.99.12). Catalysed by 3,4-dihydroxy 2-butanone 4-phosphate synthase / GTP cyclohydrolase II: Tint_2428.
6) 5-Amino-6-(1-D-ribitylamino)uracil + L-3,4-Dihydroxybutan-2-one 4-phosphate => 6,7-Dimethyl-8-(D-ribityl)lumazine. 5-Amino-6-(1-D-ribitylamino)uracil + L-3,4-Dihydroxybutan-2-one 4-phosphate <=> 6,7-Dimethyl-8-(D-ribityl)lumazine + 2 H2O + Orthophosphate (R04457, EC 2.5.1.78). Catalysed by 6,7-dimethyl-8-ribityllumazine synthase: Tint_2429.
7) 6,7-Dimethyl-8-(D-ribityl)lumazine => Riboflavin. 2 6,7-Dimethyl-8-(D-ribityl)lumazine <=> Riboflavin + 5-Amino-6-(1-D-ribitylamino)uracil (R00066, EC 2.5.1.9). Catalysed by riboflavin synthase: Tint_2425.
8) Riboflavin => FMN. ATP + Riboflavin <=> ADP + FMN (R00549, EC 2.7.1.26). Catalysed by riboflavin kinase / FMN adenylyltransferase: Tint_1329.
9) FMN => FAD. ATP + FMN <=> Diphosphate + FAD (R00161, EC 2.7.7.2). Catalysed by riboflavin kinase / FMN adenylyltransferase: Tint_1329.

[Further reactions]
  Dimethylallyl phosphate + Reduced FMN => Prenylated FMNH2. Dimethylallyl phosphate + Reduced FMN <=> Prenylated FMNH2 + Orthophosphate (R11225, EC 2.5.1.129). Catalysed by flavin prenyltransferase: Tint_2632.
  Dimethylallyl diphosphate => Dimethylallyl phosphate. Dimethylallyl diphosphate + H2O <=> Dimethylallyl phosphate + Orthophosphate (R12896, EC 3.6.1.-). Catalysed by ADP-ribose diphosphatase: Tint_2253.
  Prenol => Dimethylallyl phosphate. Prenol + ATP <=> Dimethylallyl phosphate + ADP (R12897, EC 2.7.1.-). Catalysed by hydroxyethylthiazole kinase: Tint_2359.
